Caffeine metabolism - Seriola dumerili (greater amberjack)
KEGG pathway sdu00232
Organism: Seriola dumerili (greater amberjack) (Eukaryotes > Animals > Fishes > other Teleostei)
Projected from a reference pathway through KEGG orthologs, so not all of it need apply to this organism.
Class: Metabolism > Biosynthesis of other secondary metabolites

Reactions:
1-Methylxanthine => 1-Methyluric acid. 1-Methylxanthine + H2O + Oxygen <=> 1-Methyluric acid + Hydrogen peroxide (R07942, EC 1.17.3.2). Catalysed by xanthine dehydrogenase/oxidase: xdh (111235538).
1,3,7-Trimethyluric acid => 3,6,8-Trimethylallantoin. 1,3,7-Trimethyluric acid + Oxygen + 2 H2O <=> 3,6,8-Trimethylallantoin + CO2 + Hydrogen peroxide (R07981, EC 1.7.3.3). Catalysed by urate oxidase: uox (111230334).
1,7-Dimethylxanthine <=> 5-Acetylamino-6-formylamino-3-methyluracil (R07940, EC 2.3.1.5). Catalysed by arylamine N-acetyltransferase: nat1 (111217696).
1,7-Dimethylxanthine => 1,7-Dimethyluric acid. 1,7-Dimethylxanthine + Oxygen + H2O <=> 1,7-Dimethyluric acid + Hydrogen peroxide (R07977, EC 1.17.3.2). Catalysed by xanthine dehydrogenase/oxidase: xdh.
Theobromine => 3,7-Dimethyluric acid. Theobromine + H2O + Oxygen <=> 3,7-Dimethyluric acid + Hydrogen peroxide (R07978, EC 1.17.3.2). Catalysed by xanthine dehydrogenase/oxidase: xdh.
7-Methylxanthine => 7-Methyluric acid. 7-Methylxanthine + Oxygen + H2O <=> 7-Methyluric acid + Hydrogen peroxide (R07979, EC 1.17.3.2). Catalysed by xanthine dehydrogenase/oxidase: xdh.
